# Coenzyme metabolism > chlorophyll metabolism > chlorophyll catabolism > chlorophyll b reductase complex > component NYC1

Organism: Setaria italica
Source: MapMan bin assignment (PLAZA 5.0)

Genes assigned to this bin (1):
- Seita.5G010700

Identifier: 7.13.2.4.1
Parent bin: Coenzyme metabolism > chlorophyll metabolism > chlorophyll catabolism > chlorophyll b reductase complex
